Organism: Candidatus Thioglobus autotrophicus. Proteins placed by automatic annotation (unreviewed entries).

Sub-pathway: 7,8-diaminononanoate from 8-amino-7-oxononanoate (SAM route)
Step 1 of 1: adenosylmethionine--8-amino-7-oxononanoate transaminase (EC 2.6.1.62). Genes: bioA (SP60_04785, A0A0M3TUA3)
  (8S)-8-amino-7-oxononanoate + S-adenosyl-L-methionine = S-adenosyl-4-methylsulfanyl-2-oxobutanoate + (7R,8S)-7,8-diammoniononanoate [RHEA:16861]

Sub-pathway: biotin from 7,8-diaminononanoate
Step 1 of 2: dethiobiotin synthase (EC 6.3.3.3). Genes: bioD (SP60_04050, A0A0M4P8X4)
  (7R,8S)-7,8-diammoniononanoate + CO2 + ATP = (4R,5S)-dethiobiotin + ADP + phosphate + 3 H(+) [RHEA:15805]
  (7R,8S)-8-amino-7-(carboxyamino)nonanoate + ATP = (4R,5S)-dethiobiotin + ADP + phosphate + H(+) [RHEA:63684]
Step 2 of 2: biotin synthase (EC 2.8.1.6). Genes: bioB (SP60_00175, A0A0M5LKJ4)
  (4R,5S)-dethiobiotin + (sulfur carrier)-SH + 2 reduced [2Fe-2S]-[ferredoxin] + 2 S-adenosyl-L-methionine = (sulfur carrier)-H + biotin + 2 5'-deoxyadenosine + 2 L-methionine + 2 oxidized [2Fe-2S]-[ferredoxin] [RHEA:22060]

Not placed at a step:
Member: malonyl-[acyl-carrier protein] O-methyltransferase (EC 2.1.1.197). Genes: bioC (SP60_05695, A0A0M3TU74)
  malonyl-[ACP] + S-adenosyl-L-methionine = malonyl-[ACP] methyl ester + S-adenosyl-L-homocysteine [RHEA:17105]

Pathway: biotin biosynthesis (cofactor biosynthesis) in Candidatus Thioglobus autotrophicus.
